Styrene degradation - Microbacterium terricola
KEGG pathway mtec00643
Organism: Microbacterium terricola (Prokaryotes > Bacteria > Actinomycetota > Microbacterium)
Genes are placed on KEGG's reference pathway by orthology. The organism may not use every step.
Only part of this genome's gene assignments is listed here.
Class: Metabolism > Xenobiotics biodegradation and metabolism

Reactions:
  Acrylamide => Acrylic acid. Acrylic acid + Ammonia <=> Acrylamide + H2O (R05551, EC 3.5.1.4). Catalysed by amidase: OAU46_01895.
  3-Vinylcatechol => 2-Hydroxy-6-oxoocta-2,4,7-trienoate. 3-Vinylcatechol + Oxygen <=> 2-Hydroxy-6-oxoocta-2,4,7-trienoate (R05404, EC 1.13.11.2). Catalysed by catechol 2,3-dioxygenase: OAU46_01340; catechol 2,3-dioxygenase: OAU46_14060.
  Phenylacetaldehyde => Phenylacetic acid. Phenylacetaldehyde + NAD+ + H2O <=> Phenylacetic acid + NADH + H+ (R02536, EC 1.2.1.39). Catalysed by phenylacetaldehyde dehydrogenase: OAU46_11775.
  2-Phenylacetamide => Phenylacetic acid. 2-Phenylacetamide + H2O <=> Phenylacetic acid + Ammonia (R02540, EC 3.5.1.4). Catalysed by amidase: OAU46_01895.
